Pathway: Ribosome - Brevundimonas goettingensis
KEGG pathway bgoe03010
Organism: Brevundimonas goettingensis (Prokaryotes > Bacteria > Alphaproteobacteria > Brevundimonas)
Projected from a reference pathway through KEGG orthologs, so not all of it need apply to this organism.
Class: Genetic Information Processing > Translation

## Genes
IFJ75_03080: 16S ribosomal RNA [K01977]
IFJ75_18020: 16S ribosomal RNA [K01977]
IFJ75_03095: 23S ribosomal RNA [K01980]
IFJ75_18035: 23S ribosomal RNA [K01980]
rrf (IFJ75_03100): 5S ribosomal RNA [K01985]
rrf (IFJ75_18040): 5S ribosomal RNA [K01985]
rpsA (IFJ75_18145): 30S ribosomal protein S1 [K02945]
rpsB (IFJ75_07010): 30S ribosomal protein S2 [K02967]
rpsC (IFJ75_01990): 30S ribosomal protein S3 [K02982]
rpsD (IFJ75_00755): 30S ribosomal protein S4 [K02986]
rpsE (IFJ75_02045): 30S ribosomal protein S5 [K02988]
rpsF (IFJ75_08905): 30S ribosomal protein S6 [K02990]
rpsG (IFJ75_05920): 30S ribosomal protein S7 [K02992]
rpsH (IFJ75_02030): 30S ribosomal protein S8 [K02994]
rpsI (IFJ75_05690): 30S ribosomal protein S9 [K02996]
rpsJ (IFJ75_01955): 30S ribosomal protein S10 [K02946]
rpsK (IFJ75_02085): 30S ribosomal protein S11 [K02948]
IFJ75_05915: 30S ribosomal protein S12 [K02950]
rpsM (IFJ75_02080): 30S ribosomal protein S13 [K02952]
rpsN (IFJ75_02025): 30S ribosomal protein S14 [K02954]
rpsO (IFJ75_17620): 30S ribosomal protein S15 [K02956]
rpsP (IFJ75_18805): 30S ribosomal protein S16 [K02959]
rpsQ (IFJ75_02005): 30S ribosomal protein S17 [K02961]
IFJ75_08910: 30S ribosomal protein S18 [K02963]
rpsS (IFJ75_01980): 30S ribosomal protein S19 [K02965]
rpsT (IFJ75_19570): 30S ribosomal protein S20 [K02968]
IFJ75_09360: 30S ribosomal protein S21 [K02970]
rplA (IFJ75_05960): 50S ribosomal protein L1 [K02863]
rplB (IFJ75_01975): 50S ribosomal protein L2 [K02886]
rplC (IFJ75_01960): 50S ribosomal protein L3 [K02906]
rplD (IFJ75_01965): 50S ribosomal protein L4 [K02926]
rplE (IFJ75_02020): 50S ribosomal protein L5 [K02931]
rplF (IFJ75_02035): 50S ribosomal protein L6 [K02933]
rplI (IFJ75_08915): 50S ribosomal protein L9 [K02939]
rplJ (IFJ75_06000): 50S ribosomal protein L10 [K02864]
rplK (IFJ75_05955): 50S ribosomal protein L11 [K02867]
rplL (IFJ75_06005): 50S ribosomal protein L7/L12 [K02935]
rplM (IFJ75_05685): 50S ribosomal protein L13 [K02871]
rplN (IFJ75_02010): 50S ribosomal protein L14 [K02874]
IFJ75_02055: 50S ribosomal protein L15 [K02876]
rplP (IFJ75_01995): 50S ribosomal protein L16 [K02878]
rplQ (IFJ75_02095): 50S ribosomal protein L17 [K02879]
rplR (IFJ75_02040): 50S ribosomal protein L18 [K02881]
rplS (IFJ75_16985): 50S ribosomal protein L19 [K02884]
rplT (IFJ75_16665): 50S ribosomal protein L20 [K02887]
rplU (IFJ75_15230): 50S ribosomal protein L21 [K02888]
rplV (IFJ75_01985): 50S ribosomal protein L22 [K02890]
IFJ75_01970: 50S ribosomal protein L23 [K02892]
rplX (IFJ75_02015): 50S ribosomal protein L24 [K02895]
IFJ75_12010: 50S ribosomal protein L25/general stress protein Ctc [K02897]
rpmA (IFJ75_15225): 50S ribosomal protein L27 [K02899]
rpmB (IFJ75_12685): 50S ribosomal protein L28 [K02902]
rpmC (IFJ75_02000): 50S ribosomal protein L29 [K02904]
rpmD (IFJ75_02050): 50S ribosomal protein L30 [K02907]
rpmE (IFJ75_11835): 50S ribosomal protein L31 [K02909]
IFJ75_06715: 50S ribosomal protein L32 [K02911]
rpmG (IFJ75_02250): 50S ribosomal protein L33 [K02913]
rpmH (IFJ75_18730): 50S ribosomal protein L34 [K02914]
rpmI (IFJ75_16660): 50S ribosomal protein L35 [K02916]
rpmJ (IFJ75_09560): 50S ribosomal protein L36 [K02919]
